Carotenoid biosynthesis - Bartonella ancashensis
KEGG pathway banc00906
Organism: Bartonella ancashensis (Prokaryotes > Bacteria > Alphaproteobacteria > Bartonella)
The steps and any description are KEGG's general ones. This genome's genes are matched to them by orthology.
Class: Metabolism > Metabolism of terpenoids and polyketides

## Reactions
Geranylgeranyl diphosphate => Prephytoene diphosphate. 2 Geranylgeranyl diphosphate <=> Diphosphate + Prephytoene diphosphate (R02065, EC 2.5.1.32). Catalysed by 15-cis-phytoene synthase: PU02_1133.
Prephytoene diphosphate => 15-cis-Phytoene. Prephytoene diphosphate <=> Diphosphate + 15-cis-Phytoene (R04218, EC 2.5.1.32). Catalysed by 15-cis-phytoene synthase: PU02_1133.
Prephytoene diphosphate => 15-cis-Phytoene. Prephytoene diphosphate <=> all-trans-Phytoene + Diphosphate (R07270, EC 2.5.1.32). Catalysed by 15-cis-phytoene synthase: PU02_1133.

## Compounds on the reference map, across all species
Geranylgeranyl diphosphate; trans,trans-Farnesyl diphosphate; beta-Carotene; Prephytoene diphosphate; Presqualene diphosphate; all-trans-Phytoene; all-trans-Phytofluene; 15-cis-Phytoene; all-trans-zeta-Carotene; all-trans-Neurosporene; Lycopene; alpha-Carotene; beta-Zeacarotene; gamma-Carotene; Abscisate; Zeaxanthin; Antheraxanthin; Astaxanthin; Canthaxanthin; Capsanthin; Capsorubin; delta-Carotene; Zeinoxanthin; beta-Cryptoxanthin; Echinenone; Lutein; Neoxanthin; Neurosporaxanthin; Torulene; Violaxanthin; Strigol; Phaseic acid; 9'-cis-Neoxanthin; 9-cis-Violaxanthin; Xanthoxin; Xanthoxic acid; Abscisic aldehyde; Abscisic alcohol; 8'-Hydroxyabscisate; 9,9'-dicis-zeta-Carotene; 7,9,7',9'-tetracis-Lycopene; 1'-Hydroxy-gamma-carotene; 1'-Hydroxytorulene; 1'-Hydroxy-gamma-carotene glucoside; 1'-Hydroxy-gamma-carotene glucoside ester; 3,4-Dehydrolycopene; 3,4-Dehydrorhodopin; Anhydrorhodovibrin; Rhodovibrin; Hydroxyspirilloxanthin; Spirilloxanthin; 2-Ketospirilloxanthin; 2,2'-Diketospirilloxanthin; 3,4-Dihydroanhydrorhodovibrin; 3',4'-Dihydrorhodovibrin; 3,4,3',4'-Tetrahydrospirilloxanthin; Chloroxanthin; 3,4-Dihydrospheroidene; Demethylspheroidene; Spheroidene; Hydroxyspheroidene; Spheroidenone; Hydroxyspheroidenone; Chlorobactene; Hydroxychlorobactene; Hydroxychlorobactene glucoside; Hydroxychlorobactene glucoside ester; (2'S)-Deoxymyxol 2'-(2,4-di-O-methyl-alpha-L-fucoside); (3R,2'S)-Myxol 2'-(2,4-di-O-methyl-alpha-L-fucoside); (2'S)-Deoxymyxol 2'-alpha-L-fucoside; (3R,2'S)-Myxol 2'-alpha-L-fucoside; (3S,2'S)-4-Ketomyxol 2'-alpha-L-fucoside; Isorenieratene; 3'-Hydroxyechinenone; 3-Hydroxyechinenone; Phoenicoxanthin; Adonixanthin; Zeaxanthin diglucoside; Abscisic acid glucose ester; Dihydrophaseic acid; alpha-Cryptoxanthin; Thermocryptoxanthin; Thermozeaxanthin; Thermobiszeaxanthin; 4,4'-Diapophytoene; 4,4'-Diaponeurosporene; 4,4'-Diaponeurosporenic acid; Glucosyl-4,4'-diaponeurosporenoate; Staphyloxanthin; Rhodopinal; Rhodopinal glucoside; (2S,2'S)-Oscillol; (2S,2'S)-Oscillol 2,2'-di(alpha-L-fucoside); epsilon-Carotene; R.g.-Keto I; R.g.-Keto III; Thiothece-474; Okenone; Caloxanthin; Nostoxanthin; 7,8-Dihydro-beta-carotene; beta-Isorenieratene; Astaxanthin diester; Strigolactone ABC-rings; 5-Deoxystrigol; 7,9,9'-tricis-Neurosporene; 9,15,9'-tricis-zeta-Carotene; 15,9'-dicis-Phytofluene; 1-Hydroxy-1,2-dihydrolycopene; 4,4'-Diapolycopene; 4,4'-Diapolycopenedial; 4'-Apo-beta,psi-caroten-4'-al; 9-cis-beta-Carotene; 9-cis-10'-Apo-beta-carotenal; Carlactone; 4,4'-Diapolycopene-4,4'-dioate; Dihydroisopentenyldehydrorhodopin; Isopentenyldehydrorhodopin; Dihydrobisanhydrobacterioruberin; 1'-Hydroxy-1',2'-dihydro-beta,psi-caroten-4'-one; Bisanhydrobacterioruberin; Monoanhydrobacterioruberin; Bacterioruberin

## Related pathways
Terpenoid backbone biosynthesis
